DNA replication in Bartonella australis AUST/NH1

Class: Genetic information processing. Proteins placed by automatic annotation (unreviewed entries).

Member: ribonucleoside-diphosphate reductase (EC 1.17.4.1). Genes: nrdF (BAnh1_03190, M1NXJ8), nrdE (BAnh1_03180, M1PC49)
  a 2'-deoxyribonucleoside 5'-diphosphate + [thioredoxin]-disulfide + H2O = a ribonucleoside 5'-diphosphate + [thioredoxin]-dithiol [RHEA:23252]
